# Carbohydrate metabolism > starch metabolism > degradation > hydrolysis and phosphorolysis > amylase activities > beta amylase

Organism: Spirodela polyrhiza
Source: MapMan bin assignment (PLAZA 5.0)

Genes assigned to this bin (4):
Spipo3G0042000, Spipo16G0046000, Spipo22G0010700, Spipo1G0030700

Identifier: 3.2.3.3.1.2
Parent bin: Carbohydrate metabolism > starch metabolism > degradation > hydrolysis and phosphorolysis > amylase activities
